Glutamate metabolism in Actinomadura kijaniata NBRC 14229
Subsystem of EMBL GEMs Actinomadura kijaniata NBRC 14229, a genome-scale metabolic model of Actinomadura kijaniata NBRC 14229. It holds 5 reactions and 12 genes.
The model file names no subsystems; reactions are grouped by the subsystem or pathway that their identifiers have in BiGG, VMH, KEGG or MetaCyc, so a group may be only a fragment of its pathway.

1. Glutamine synthetase, EC 6.3.1.2
   ATP + L-Glutamate + Ammonium → ADP + L-Glutamine + H+ + Phosphate  (cytosol)
   Genes: WP_067815692.1 or WP_067823288.1 or (WP_067820048.1 and WP_067820091.1 and WP_067824214.1 and WP_084000650.1)

2. Glutaminase, EC 6.3.5.5
   L-Glutamine + H2O → L-Glutamate + Ammonium  (cytosol)
   Genes: WP_067833497.1 or WP_067833795.1

3. Glutamate dehydrogenase  NAD, EC 1.4.1.4
   L-Glutamate + H2O + Nicotinamide adenine dinucleotide → 2-Oxoglutarate + H+ + Nicotinamide adenine dinucleotide - reduced + Ammonium  (cytosol)
   Genes: WP_067830016.1

4. Glutamate dehydrogenase (NADP), EC 1.4.1.4
   L-Glutamate + H2O + Nicotinamide adenine dinucleotide phosphate ⇌ 2-Oxoglutarate + H+ + Nicotinamide adenine dinucleotide phosphate - reduced + Ammonium  (cytosol)
   Genes: WP_067825294.1

5. Glutamate synthase (NADPH), EC 1.4.1.13
   2-Oxoglutarate + L-Glutamine + H+ + Nicotinamide adenine dinucleotide phosphate - reduced → 2 L-Glutamate + Nicotinamide adenine dinucleotide phosphate  (cytosol)
   Genes: WP_067829728.1 and WP_067829732.1